7,8-dihydroneopterin triphosphate biosynthesis in Algoriphagus boritolerans DSM 17298 = JCM 18970

Class: Cofactor biosynthesis. Proteins placed by automatic annotation (unreviewed entries).

Sub-pathway: 7,8-dihydroneopterin triphosphate from GTP
Step 1 of 1: GTP cyclohydrolase I (EC 3.5.4.16). Genes: folE (SAMN03080598_02150, A0A1H5WMD3)
  GTP + H2O = 7,8-dihydroneopterin 3'-triphosphate + formate + H(+) [RHEA:17473]
